7,8-dihydroneopterin triphosphate biosynthesis in Salinisphaera japonica YTM-1

Class: Cofactor biosynthesis. Proteins placed by automatic annotation (unreviewed entries).

Sub-pathway: 7,8-dihydroneopterin triphosphate from GTP
Step 1 of 1: GTP cyclohydrolase I (EC 3.5.4.16). Genes: folE2 (SAJA_05505, A0A423PWU4)
  GTP + H2O = 7,8-dihydroneopterin 3'-triphosphate + formate + H(+) [RHEA:17473]
